Path2Models BMID000000140792: Aminoacyl-tRNA biosynthesis
Organism: Drosophila sechellia
24 reactions and 39 genes.
The model assigns no subsystems; reactions are grouped by the KEGG pathway of their KEGG reaction, so a group may be only a fragment of its pathway. Arrows are two-way because the pipeline did not curate directions.

1. 10-Formyltetrahydrofolate:L-methionyl-tRNA N-formyltransferase (MNXR55425_i), EC 2.1.2.9
   (6S)-5,6,7,8-tetrahydrofolate + N-formylmethionyl-tRNA(fMet) <-> 10-formyltetrahydrofolate(2-) + Met-tRNA(Met)  (intracellular)
   Genes: LOC6612966 [Dsec_GM12093]

2. L-Methionine:tRNAMet ligase (AMP-forming) (MNXR48613_i), EC 6.1.1.10
   H(+) + diphosphate(3-) + AMP + Met-tRNA(Met) <-> ATP + L-methionine zwitterion + tRNA(Met)  (intracellular)
   Genes: MetRS [Dsec_GM19865] or MetRS-m [Dsec_GM25865]

3. L-glutamate:tRNA(Glu) ligase (AMP-forming) (MNXR48752_i), EC 6.1.1.17, 6.1.1.24
   ATP + L-glutamate + tRNA(Glu) <-> diphosphate(3-) + AMP + L-glutamyl-tRNA(Glu)  (intracellular)
   Genes: GluProRS [Dsec_GM23523] or GluRS-m [Dsec_GM24401]

4. L-Isoleucine:tRNA(Ile) ligase (AMP-forming) (MNXR48610_i), EC 6.1.1.5
   H(+) + diphosphate(3-) + AMP + L-isoleucyl-tRNA(Ile) <-> L-isoleucine zwitterion + ATP + tRNA(Ile)  (intracellular)
   Genes: IleRS [Dsec_GM22440] or IleRS-m [Dsec_GM25585]

5. L-Asparagine:tRNA(Asn) ligase (AMP-forming) (MNXR48605_i), EC 6.1.1.22
   H(+) + diphosphate(3-) + AMP + Asn-tRNA(Asn) <-> L-asparagine zwitterion + ATP + tRNA(Asn)  (intracellular)
   Genes: AsnRS [Dsec_GM17026] or AsnRS-m [Dsec_GM21746]

6. L-Histidine:tRNA(His) ligase (AMP-forming) (MNXR48609_i), EC 6.1.1.21
   H(+) + diphosphate(3-) + AMP + L-histidyl-tRNA(His) <-> L-histidine zwitterion + ATP + tRNA(His)  (intracellular)
   Genes: HisRS [Dsec_GM22902]

7. L-Phenylalanine:tRNA(Ala) ligase (AMP-forming) (MNXR48614_i), EC 6.1.1.20
   H(+) + diphosphate(3-) + AMP + L-phenylalanyl-tRNA(Phe) <-> ATP + tRNA(Phe) + L-phenylalanine  (intracellular)
   Genes: alpha-PheRS [Dsec_GM11206] or PheRS-m [Dsec_GM21501] or beta-PheRS [Dsec_GM23499]

8. L-Arginine:tRNA(Arg) ligase (AMP-forming) (MNXR48603_i), EC 6.1.1.19
   2 H(+) + diphosphate(3-) + AMP + Arg-tRNA(Arg) <-> ATP + L-argininium(1+) + tRNA(Arg)  (intracellular)
   Genes: ArgRS-m [Dsec_GM21064] or ArgRS [Dsec_GM22521]

9. L-Glutamine:tRNA(Gln) ligase (AMP-forming) (MNXR35885_i), EC 6.1.1.18
   H(+) + diphosphate(3-) + AMP + Gln-tRNA(Gln) <-> ATP + L-glutamine zwitterion + tRNA(Gln)  (intracellular)
   Genes: GlnRS [Dsec_GM17736]

10. L-Cysteine:tRNA(Cys) ligase (AMP-forming) (MNXR55176_i), EC 6.1.1.16
   H(+) + ATP + L-cysteine zwitterion + tRNA(Cys) <-> diphosphate(3-) + AMP + L-cysteinyl-tRNA(Cys)  (intracellular)
   Genes: CysRS-m [Dsec_GM20229] or CysRS [Dsec_GM21666]

11. glycine:tRNA(Gly) ligase (AMP-forming) (MNXR48608_i), EC 6.1.1.14
   H(+) + diphosphate(3-) + AMP + glycyl-tRNA(Gly) <-> glycine + ATP + tRNA(Gly)  (intracellular)
   Genes: GlyRS [Dsec_GM25502]

12. L-Aspartate:tRNA(Asp) ligase (AMP-forming) (MNXR55086_i), EC 6.1.1.12, 6.1.1.23
   ATP + L-aspartate(1-) + tRNA(Asp) <-> diphosphate(3-) + AMP + L-aspartyl-tRNA(Asn)  (intracellular)
   Genes: AspRS-m [Dsec_GM17213] or AspRS [Dsec_GM21429]

13. L-Serine:tRNA(Ser) ligase (AMP-forming) (MNXR48615_i), EC 6.1.1.11
   H(+) + diphosphate(3-) + AMP + L-seryl-tRNA(Ser) <-> ATP + L-serine + tRNA(Ser)  (intracellular)
   Genes: SerRS [Dsec_GM18172] or Slimp [Dsec_GM23510] or SerRS-m [Dsec_GM24223]

14. L-serine:tRNASec ligase (AMP-forming) (MNXR60695_i), EC 6.1.1.11
   H(+) + ATP + L-serine + tRNA(Sec) <-> diphosphate(3-) + AMP + L-seryl-tRNA(Sec)  (intracellular)
   Genes: SerRS [Dsec_GM18172] or Slimp [Dsec_GM23510] or SerRS-m [Dsec_GM24223]

15. L-Valine:tRNAVal ligase (AMP-forming) (MNXR50045_i), EC 6.1.1.9
   H(+) + diphosphate(3-) + AMP + L-valyl-tRNA(Val) <-> L-valine zwitterion + ATP + tRNA(Val)  (intracellular)
   Genes: ValRS [Dsec_GM21449] or ValRS-m [Dsec_GM24903]

16. L-Alanine:tRNA(Ala) ligase (AMP-forming) (MNXR39686_i), EC 6.1.1.7
   H(+) + diphosphate(3-) + AMP + Ala-tRNA(Ala) <-> ATP + L-alanine zwitterion + tRNA(Ala)  (intracellular)
   Genes: AlaRS [Dsec_GM12994] or AlaRS-m [Dsec_GM14698]

17. L-Lysine:tRNALys ligase (AMP-forming) (MNXR55679_i), EC 6.1.1.6
   H(+) + ATP + L-lysinium(1+) + MNXM95609 <-> diphosphate(3-) + AMP + L-lysyl-tRNA(Lys)  (intracellular)
   Genes: LysRS [Dsec_GM11355]

18. L-Leucine:tRNA(Leu) ligase (AMP-forming) (MNXR48611_i), EC 6.1.1.4
   H(+) + diphosphate(3-) + AMP + Leu-tRNA(Leu) <-> L-leucine zwitterion + ATP + tRNA(Leu)  (intracellular)
   Genes: LeuRS-m [Dsec_GM14681] or LeuRS [Dsec_GM18143]

19. L-Threonine:tRNA(Thr) ligase (AMP-forming) (MNXR48616_i), EC 6.1.1.3
   H(+) + diphosphate(3-) + AMP + L-threonyl-tRNA(Thr) <-> L-threonine zwitterion + ATP + tRNA(Thr)  (intracellular)
   Genes: ThrRS [Dsec_GM26732]

20. L-Tryptophan -tRNA(Trp) ligase (AMP-forming) (MNXR48617_i), EC 6.1.1.2
   H(+) + diphosphate(3-) + AMP + L-tryptophyl-tRNA(Trp) <-> ATP + tRNA(Trp) + L-tryptophan zwitterion  (intracellular)
   Genes: TrpRS-m [Dsec_GM25723] or TrpRS [Dsec_GM26274]

21. L-Tyrosine:tRNA(Tyr) ligase (AMP-forming) (MNXR39679_i), EC 6.1.1.1
   H(+) + diphosphate(3-) + AMP + L-tyrosyl-tRNA(Tyr) <-> ATP + L-tyrosine zwitterion + tRNA(Tyr)  (intracellular)
   Genes: TyrRS-m [Dsec_GM11790] or TyrRS [Dsec_GM24400]

22. L-proline:tRNA(Pro) ligase (AMP-forming) (MNXR39691_i), EC 6.1.1.15
   H(+) + diphosphate(3-) + AMP + L-prolyl-tRNA(Pro) <-> L-proline + ATP + tRNA(Pro)  (intracellular)
   Genes: ProRS-m [Dsec_GM14112] or GluProRS [Dsec_GM23523]

23. L-seryl-tRNA(Sec) kinase (MNXR36495_i), EC 2.7.1.164
   ATP + L-seryl-tRNA(Sec) <-> O-Phosphoseryl-tRNA(Sec) + ADP  (intracellular)
   Genes: Pstk [Dsec_GM22728]

24. selenophosphate:O-phospho-L-seryl-tRNA(Sec) selenium transferase (MNXR60697_i), EC 2.9.1.2
   selenophosphate + H2O + O-Phosphoseryl-tRNA(Sec) <-> 2 phosphate + L-selenocysteinyl-tRNA(Sec)  (intracellular)
   Genes: SecS [Dsec_GM10819]

Genes: Pstk, SecS, LOC6612966, GluProRS, GluRS-m, IleRS, IleRS-m, AsnRS, AsnRS-m, HisRS, alpha-PheRS, PheRS-m, beta-PheRS, ArgRS-m, ArgRS, GlnRS, CysRS-m, CysRS, GlyRS, AspRS-m, AspRS, SerRS, Slimp, SerRS-m, MetRS, MetRS-m, ValRS, ValRS-m, AlaRS, AlaRS-m, LysRS, LeuRS-m, LeuRS, ThrRS, TrpRS-m, TrpRS, TyrRS-m, TyrRS, ProRS-m